One subsystem of EMBL GEMs Amycolatopsis benzoatilytica AK 16 65, a genome-scale metabolic model of Amycolatopsis benzoatilytica AK 16 65: 7 reactions and 8 genes.
The model file names no subsystems; reactions are grouped by the subsystem or pathway that their identifiers have in BiGG, VMH, KEGG or MetaCyc, so a group may be only a fragment of its pathway.

1. 4 Hydroxyphenylpyruvateoxygen oxidoreductase, EC 1.13.11.27
   3-(4-Hydroxyphenyl)pyruvate + O2 -> CO2 + Homogentisate  (cytosol)
   Genes: WP_027928501.1

2. Homogentisateoxygen 1 2 oxidoreductase  decyclizing, EC 1.13.11.5
   O2 + Homogentisate -> H+ + 4 Maleylacetoacetate  (cytosol)
   Genes: WP_020660732.1

3. Maleylacetoacetate isomerase, EC 5.2.1.2
   4 Maleylacetoacetate -> 4 Fumarylacetoacetate  (cytosol)

4. Fumarylacetoacetase, EC 3.7.1.2
   H2O + 4 Fumarylacetoacetate -> Acetoacetate + Fumarate + H+  (cytosol)
   Genes: WP_020660734.1 or WP_020662105.1

5. 5 carboxymethyl 2 hydroxymuconate delta isomerase, EC 5.3.3.10
   5-Carboxymethyl-2-hydroxymuconate -> 5-Carboxy-2-oxohept-3-enedioate  (cytosol)

6. 2-hydroxyhepta-2,4-diene-1,7-dioate isomerase
   2-Hydroxyhepta-2-4-dienedioate <-> 2-Oxohept-3-ene-1,7-dioate  (cytosol)
   Genes: WP_020661600.1 or WP_027927917.1

7. 2-oxo-hept-3-ene-1,7-dioate hydratase, EC 4.2.1.-
   H2O + 2-Oxohept-3-ene-1,7-dioate -> 2,4-Dihydroxyhept-2-enedioate  (cytosol)
   Genes: WP_020664357.1 or WP_020664490.1

Genes: WP_027928501.1, WP_020660734.1, WP_020662105.1, WP_020660732.1, WP_020661600.1, WP_027927917.1, WP_020664357.1, WP_020664490.1

Subsystem: Tyrosine metabolism